# Protein homeostasis > proteolysis > protease inhibitor activities > Cystatin protease inhibitor

Organism: Malus domestica
Source: MapMan bin assignment (PLAZA 5.0)

Genes assigned to this bin (14):
MD07G1042400, MD12G1005700, MD07G1043000, MD05G1359200, MD14G1003700, MD02G1274700, MD10G1333500, MD04G1023200, MD05G1358900, MD12G1006000, MD02G1275000, MD05G1358700, MD03G1148300, MD12G1005200

Identifier: 19.4.6.5
Parent bin: Protein homeostasis > proteolysis > protease inhibitor activities
